Lysine biosynthesis in Caldanaerobius fijiensis DSM 17918
Subsystem of EMBL GEMs Caldanaerobius fijiensis DSM 17918, a genome-scale metabolic model of Caldanaerobius fijiensis DSM 17918. It holds 3 reactions and 2 genes.
The model file names no subsystems; reactions are grouped by the subsystem or pathway that their identifiers have in BiGG, VMH, KEGG or MetaCyc, so a group may be only a fragment of its pathway.

reaction | equation | compartment | EC | gene rule | PMID
L-2,3,4,5-tetrahydrodipicolinate N2-acetyltransferase | Acetyl-CoA + H2O + 2,3,4,5-Tetrahydrodipicolinate -> CoA + N-Acetyl-L-2-amino-6-oxopimelate | cytosol | 2.3.1.89 | WP_073341592.1 | -
E N-acetyl-L,L-diaminopimelate aminotransferase | L-Glutamate + N-Acetyl-L-2-amino-6-oxopimelate <-> 2-Oxoglutarate + N6-Acetyl-LL-2,6-diaminoheptanedioate | cytosol | 2.6.1.- | WP_073346350.1 | -
N-acetyl-L,L-diaminopimelate deacetylase | H2O + N6-Acetyl-LL-2,6-diaminoheptanedioate <-> LL-2,6-Diaminoheptanedioate + Acetate | cytosol | 3.5.1.47 | - | -

Genes: WP_073346350.1, WP_073341592.1